A KEGG organism pathway
Organism: Methylotuvimicrobium buryatense (Prokaryotes > Bacteria > other Gammaproteobacteria > Methylotuvimicrobium)
Derived from the reference map by orthology, which does not show that the pathway is active here.

Reactions:
Benzoyl phosphate => Benzoate. Benzoyl phosphate + H2O <=> Benzoate + Orthophosphate (R01421, EC 3.6.1.7). Catalysed by acylphosphatase: EQU24_16785.
Phenol => 4-Hydroxybenzoate. 4-Hydroxybenzoate <=> Phenol + CO2 (R01238, EC 4.1.1.61). Catalysed by flavin prenyltransferase: EQU24_02940.

Compounds on the reference map, across all species:
Catechol; Anthranilate; Phenol; 4-Hydroxybenzoate; Benzoate; 2,3-Dihydroxybenzoate; 3,4-Dihydroxybenzoate; Benzaldehyde; Aniline; p-Benzoquinone; Benzoyl-CoA; Hydroquinone; 4-Aminobenzoate; 3-Hydroxyanthranilate; 4-Hydroxybenzaldehyde; 4-Hydroxy-3-methoxy-benzaldehyde; 4-Nitrophenol; Crotonoyl-CoA; 1,2,3-Trihydroxybenzene; (S)-3-Hydroxybutanoyl-CoA; Gallate; o-Methoxyphenol; (R)-Mandelate; (S)-Mandelate; 2-Aminophenol; alpha-Oxo-benzeneacetic acid; Phloroglucinol; 2-Maleylacetate; 4-Nitrocatechol; Anthraniloyl-CoA; 4-Hydroxyaniline; Hydroxylaminobenzene; Phenolic phosphate; Benzene-1,2,4-triol; 4-Hydroxybenzoyl-CoA; (S)-4-Hydroxymandelate; 4-Nitrophenyl phosphate; 4-Hydroxyphenylglyoxylate; 2-Pyrone-4,6-dicarboxylate; 2-Aminomuconate semialdehyde; (1E)-4-Oxobut-1-ene-1,2,4-tricarboxylate; 4-Carboxy-2-hydroxymuconate semialdehyde; 2-Amino-5-oxocyclohex-1-enecarbonyl-CoA; 3-O-Methylgallate; Benzoyl phosphate; Vanillyl alcohol; 4-Aminobenzenesulfonate; Terephthalate; Parathion; Aminoparathion; Paraoxon; Diethylthiophosphoric acid; Diethylphosphoric acid; Vanillate; 4-Carboxy-4'-sulfoazobenzene; 4-Sulfocatechol; 3-Sulfomuconate; 4-Sulfolactone; Dihydrophloroglucinol; Nitrobenzene; Nitrosobenzene; 2-Hydroxy-1,4-benzoquinone; (R)-Mandelamide; 1,4-Cyclohexanedione; Benzonitrile; Benzamide; Syringic acid; 3-Nitrophenol; 3-Hydroxyaminophenol; Aminohydroquinone; Phenylboronic acid; o-Nitrobenzoate; o-Hydroxylaminobenzoate; Cyclopropanecarboxylate; Cyclopropanecarboxyl-CoA; 3-Hydroxy-5-oxohexanoate; 3-Hydroxy-5-oxohexanoyl-CoA; Thiobenzamide; Thiobenzamide S-oxide; Thiobenzamide S,S-dioxide; 5-Carboxyvanillic acid; 4-Carboxy-2-hydroxy-6-methoxy-6-oxohexa-2,4-dienoate; 5,5'-Dehydrodivanillate; 2,2',3-Trihydroxy-3'-methoxy-5,5'-dicarboxybiphenyl; 4-[2-(5-Carboxy-2-hydroxy-3-methoxyphenyl)-2-oxoethylidene]-2-hydroxy-2-pentenedioate; 4-Aminocatechol

This pathway is Aminobenzoate degradation - Methylotuvimicrobium buryatense.
KEGG pathway mbur00627
Class: Metabolism > Xenobiotics biodegradation and metabolism

Related pathways:
Benzoate degradation; Tryptophan metabolism
